WALNUT_00018591 targets
Juglans regia, PlantRegMap

Method: promoter scan with the factor's binding motif, no further support

Genes with the motif in their promoter (465):
WALNUT_00027224, WALNUT_00006215, WALNUT_00003915, WALNUT_00018229, WALNUT_00004133, WALNUT_00024690, WALNUT_00008848, WALNUT_00028075, WALNUT_00025312, WALNUT_00014703, WALNUT_00020190, WALNUT_00003143, WALNUT_00016450, WALNUT_00002564, WALNUT_00002130, WALNUT_00031683, WALNUT_00003910, WALNUT_00002088, WALNUT_00019077, WALNUT_00022460, WALNUT_00023009, WALNUT_00023210, WALNUT_00027222, WALNUT_00021895, WALNUT_00024916,
WALNUT_00007160, WALNUT_00031448, WALNUT_00023435, WALNUT_00031258, WALNUT_00017053, WALNUT_00013835, WALNUT_00004296, WALNUT_00015085, WALNUT_00029964, WALNUT_00018371, WALNUT_00012765, WALNUT_00020952, WALNUT_00012617, WALNUT_00031257, WALNUT_00031283, WALNUT_00029305, WALNUT_00003265, WALNUT_00002886, WALNUT_00009867, WALNUT_00019115, WALNUT_00000140, WALNUT_00007497, WALNUT_00009854, WALNUT_00014147, WALNUT_00026647,
WALNUT_00022802, WALNUT_00027831, WALNUT_00002342, WALNUT_00001429, WALNUT_00031803, WALNUT_00000187, WALNUT_00008429, WALNUT_00028145, WALNUT_00007880, WALNUT_00001227, WALNUT_00001472, WALNUT_00026744, WALNUT_00001447, WALNUT_00022845, WALNUT_00000724, WALNUT_00019517, WALNUT_00002838, WALNUT_00027455, WALNUT_00003713, WALNUT_00021379, WALNUT_00007957, WALNUT_00006944, WALNUT_00029565, WALNUT_00019529, WALNUT_00005859,
WALNUT_00003252, WALNUT_00001442, WALNUT_00006673, WALNUT_00026332, WALNUT_00014073, WALNUT_00028045, WALNUT_00009810, WALNUT_00032349, WALNUT_00020415, WALNUT_00026763, WALNUT_00006721, WALNUT_00005159, WALNUT_00020853, WALNUT_00030024, WALNUT_00027468, WALNUT_00017866, WALNUT_00023300, WALNUT_00015301, WALNUT_00011874, WALNUT_00018189, WALNUT_00001412, WALNUT_00016724, WALNUT_00011518, WALNUT_00013224, WALNUT_00012947,
WALNUT_00017309, WALNUT_00022469, WALNUT_00001231, WALNUT_00009531, WALNUT_00005569, WALNUT_00011846, WALNUT_00017669, WALNUT_00007781, WALNUT_00000290, WALNUT_00030432, WALNUT_00028977, WALNUT_00015963, WALNUT_00002642, WALNUT_00013632, WALNUT_00004082, WALNUT_00015061, WALNUT_00028961, WALNUT_00020429, WALNUT_00008221, WALNUT_00026147, WALNUT_00008650, WALNUT_00028587, WALNUT_00014276, WALNUT_00000349, WALNUT_00014625,
WALNUT_00014063, WALNUT_00028356, WALNUT_00002676, WALNUT_00014880, WALNUT_00016528, WALNUT_00012397, WALNUT_00018798, WALNUT_00029205, WALNUT_00028422, WALNUT_00020529, WALNUT_00010908, WALNUT_00009906, WALNUT_00017784, WALNUT_00018978, WALNUT_00002104, WALNUT_00031034, WALNUT_00002440, WALNUT_00007930, WALNUT_00028619, WALNUT_00021975, WALNUT_00004506, WALNUT_00010730, WALNUT_00012404, WALNUT_00019891, WALNUT_00025059,
WALNUT_00024399, WALNUT_00014973, WALNUT_00001753, WALNUT_00017671, WALNUT_00019923, WALNUT_00017645, WALNUT_00022137, WALNUT_00018793, WALNUT_00025883, WALNUT_00012148, WALNUT_00001389, WALNUT_00008583, WALNUT_00022701, WALNUT_00021822, WALNUT_00013489, WALNUT_00023431, WALNUT_00012974, WALNUT_00022143, WALNUT_00007769, WALNUT_00003676, WALNUT_00013840, WALNUT_00027973, WALNUT_00004669, WALNUT_00025087, WALNUT_00012619,
WALNUT_00016386, WALNUT_00003780, WALNUT_00010251, WALNUT_00002337, WALNUT_00019494, WALNUT_00012593, WALNUT_00008724, WALNUT_00007873, WALNUT_00001902, WALNUT_00024247, WALNUT_00027347, WALNUT_00029576, WALNUT_00019627, WALNUT_00011848, WALNUT_00030747, WALNUT_00015617, WALNUT_00007230, WALNUT_00021227, WALNUT_00028799, WALNUT_00017238, WALNUT_00017245, WALNUT_00024266, WALNUT_00012177, WALNUT_00019585, WALNUT_00006828,
WALNUT_00004129, WALNUT_00005818, WALNUT_00029338, WALNUT_00023680, WALNUT_00009529, WALNUT_00007768, WALNUT_00002251, WALNUT_00022731, WALNUT_00019913, WALNUT_00003406, WALNUT_00030849, WALNUT_00013469, WALNUT_00013841, WALNUT_00020811, WALNUT_00018195, WALNUT_00015084, WALNUT_00003334, WALNUT_00011340, WALNUT_00027373, WALNUT_00020180, WALNUT_00022357, WALNUT_00031423, WALNUT_00001551, WALNUT_00030693, WALNUT_00026173,
WALNUT_00029634, WALNUT_00007648, WALNUT_00026056, WALNUT_00025410, WALNUT_00003784, WALNUT_00007933, WALNUT_00001659, WALNUT_00008592, WALNUT_00015222, WALNUT_00005368, WALNUT_00005599, WALNUT_00027408, WALNUT_00026891, WALNUT_00025428, WALNUT_00011879, WALNUT_00014456, WALNUT_00008208, WALNUT_00001369, WALNUT_00004673, WALNUT_00004622, WALNUT_00011426, WALNUT_00016508, WALNUT_00006494, WALNUT_00008063, WALNUT_00019209,
WALNUT_00014624, WALNUT_00001295, WALNUT_00028148, WALNUT_00009068, WALNUT_00009253, WALNUT_00023231, WALNUT_00012854, WALNUT_00019639, WALNUT_00023575, WALNUT_00028325, WALNUT_00030354, WALNUT_00001178, WALNUT_00028982, WALNUT_00017832, WALNUT_00028514, WALNUT_00017118, WALNUT_00023902, WALNUT_00021471, WALNUT_00007956, WALNUT_00016159, WALNUT_00032215, WALNUT_00030381, WALNUT_00027621, WALNUT_00017662, WALNUT_00014404,
WALNUT_00005608, WALNUT_00019468, WALNUT_00016688, WALNUT_00014807, WALNUT_00022686, WALNUT_00000139, WALNUT_00010878, WALNUT_00024672, WALNUT_00030244, WALNUT_00015720, WALNUT_00010517, WALNUT_00011687, WALNUT_00013367, WALNUT_00030168, WALNUT_00024088, WALNUT_00025617, WALNUT_00010735, WALNUT_00032006, WALNUT_00026075, WALNUT_00010825, WALNUT_00008066, WALNUT_00014758, WALNUT_00008574, WALNUT_00027489, WALNUT_00010941,
WALNUT_00007064, WALNUT_00015369, WALNUT_00023855, WALNUT_00009791, WALNUT_00012790, WALNUT_00016097, WALNUT_00004499, WALNUT_00018003, WALNUT_00031758, WALNUT_00015505, WALNUT_00002645, WALNUT_00021268, WALNUT_00010768, WALNUT_00025760, WALNUT_00000093, WALNUT_00010318, WALNUT_00031995, WALNUT_00008293, WALNUT_00007917, WALNUT_00014351, WALNUT_00021982, WALNUT_00029204, WALNUT_00024484, WALNUT_00008730, WALNUT_00003762,
WALNUT_00023566, WALNUT_00006869, WALNUT_00008116, WALNUT_00005415, WALNUT_00012602, WALNUT_00012844, WALNUT_00009449, WALNUT_00025259, WALNUT_00022313, WALNUT_00002579, WALNUT_00019712, WALNUT_00002252, WALNUT_00000148, WALNUT_00004347, WALNUT_00004641, WALNUT_00007003, WALNUT_00025682, WALNUT_00015847, WALNUT_00027568, WALNUT_00001912, WALNUT_00009298, WALNUT_00006590, WALNUT_00020240, WALNUT_00015010, WALNUT_00014355,
WALNUT_00006822, WALNUT_00007999, WALNUT_00011500, WALNUT_00013718, WALNUT_00013713, WALNUT_00030314, WALNUT_00031618, WALNUT_00000227, WALNUT_00009240, WALNUT_00009753, WALNUT_00029222, WALNUT_00020914, WALNUT_00003651, WALNUT_00025049, WALNUT_00028581, WALNUT_00031478, WALNUT_00026694, WALNUT_00001679, WALNUT_00022663, WALNUT_00028040, WALNUT_00007612, WALNUT_00014652, WALNUT_00000437, WALNUT_00018078, WALNUT_00015457,
WALNUT_00010174, WALNUT_00028073, WALNUT_00029740, WALNUT_00003681, WALNUT_00014627, WALNUT_00002784, WALNUT_00030260, WALNUT_00012585, WALNUT_00013459, WALNUT_00021906, WALNUT_00027555, WALNUT_00013039, WALNUT_00017612, WALNUT_00030059, WALNUT_00020247, WALNUT_00028580, WALNUT_00027271, WALNUT_00014072, WALNUT_00027617, WALNUT_00018981, WALNUT_00012997, WALNUT_00004956, WALNUT_00025130, WALNUT_00005557, WALNUT_00006804,
WALNUT_00028168, WALNUT_00017958, WALNUT_00014017, WALNUT_00013735, WALNUT_00007307, WALNUT_00032344, WALNUT_00003374, WALNUT_00014530, WALNUT_00020885, WALNUT_00008391, WALNUT_00008074, WALNUT_00031723, WALNUT_00022189, WALNUT_00002105, WALNUT_00024761, WALNUT_00021887, WALNUT_00006216, WALNUT_00009339, WALNUT_00015100, WALNUT_00000567, WALNUT_00015338, WALNUT_00031507, WALNUT_00014233, WALNUT_00001240, WALNUT_00018390,
WALNUT_00011017, WALNUT_00013001, WALNUT_00026453, WALNUT_00029579, WALNUT_00006166, WALNUT_00002677, WALNUT_00019345, WALNUT_00026583, WALNUT_00005127, WALNUT_00012074, WALNUT_00012365, WALNUT_00002643, WALNUT_00017347, WALNUT_00010934, WALNUT_00005950, WALNUT_00013880, WALNUT_00002791, WALNUT_00014972, WALNUT_00016879, WALNUT_00008159, WALNUT_00029780, WALNUT_00006025, WALNUT_00024917, WALNUT_00021961, WALNUT_00007443,
WALNUT_00005472, WALNUT_00030546, WALNUT_00003469, WALNUT_00025433, WALNUT_00015417, WALNUT_00014750, WALNUT_00020162, WALNUT_00019178, WALNUT_00007242, WALNUT_00011820, WALNUT_00020516, WALNUT_00021799, WALNUT_00004199, WALNUT_00003086, WALNUT_00014474
